# Tyrosine metabolism - Bacillus caldolyticus
KEGG pathway bcal00350
Organism: Bacillus caldolyticus (Prokaryotes > Bacteria > Bacilli > Geobacillus)
Projected from a reference pathway through KEGG orthologs, so not all of it need apply to this organism.
Class: Metabolism > Amino acid metabolism

Homoprotocatechuate degradation, homoprotocatechuate => 2-oxohept-3-enedioate (module M00533, partly present):
Step 1: 3,4-Dihydroxyphenylacetate <=> 2-Hydroxy-5-carboxymethylmuconate semialdehyde. Reaction R03303. No gene is listed for this step.
Step 2: 2-Hydroxy-5-carboxymethylmuconate semialdehyde <=> 5-Carboxymethyl-2-hydroxymuconate. 2-Hydroxy-5-carboxymethylmuconate semialdehyde + NAD+ + H2O <=> 5-Carboxymethyl-2-hydroxymuconate + NADH + H+ (R04418, EC 1.2.1.60). Catalysed by 5-carboxymethyl-2-hydroxymuconic-semialdehyde dehydrogenase: hpaE (CWI35_12875).
Step 3: 5-Carboxymethyl-2-hydroxymuconate <=> 5-Carboxy-2-oxohept-3-enedioate (R04379, EC 5.3.3.10). Catalysed by 5-carboxymethyl-2-hydroxymuconate isomerase: CWI35_12870.
Step 4: 5-Carboxy-2-oxohept-3-enedioate => 2-Hydroxyhepta-2,4-dienedioate. 5-Carboxy-2-oxohept-3-enedioate <=> 2-Hydroxyhepta-2,4-dienedioate + CO2 (R04380, EC 4.1.1.68). Catalysed by 5-oxopent-3-ene-1,2,5-tricarboxylate decarboxylase / 2-hydroxyhepta-2,4-diene-1,7-dioate isomerase: CWI35_12860, CWI35_12865.
Step 5: 2-Hydroxyhepta-2,4-dienedioate <=> 2-Oxohept-3-enedioate. 2-Oxohept-3-enedioate <=> 2-Hydroxyhepta-2,4-dienedioate (R04134, EC 5.3.3.-). Catalysed by 5-oxopent-3-ene-1,2,5-tricarboxylate decarboxylase / 2-hydroxyhepta-2,4-diene-1,7-dioate isomerase: CWI35_12860, CWI35_12865.

Further reactions:
* L-Tyrosine <=> 3-(4-Hydroxyphenyl)pyruvate. L-Tyrosine + 2-Oxoglutarate <=> 3-(4-Hydroxyphenyl)pyruvate + L-Glutamate (R00734, EC 2.6.1.1, 2.6.1.9). Catalysed by aspartate aminotransferase: CWI35_17575; histidinol-phosphate aminotransferase: CWI35_17430.
* Tyramine => 4-Hydroxyphenylacetaldehyde. Tyramine + H2O + Oxygen <=> 4-Hydroxyphenylacetaldehyde + Ammonia + Hydrogen peroxide (R02382, EC 1.4.3.4). Catalysed by monoamine oxidase: CWI35_08825.
* 4-Hydroxyphenylacetate => 3,4-Dihydroxyphenylacetate. 4-Hydroxyphenylacetate + Oxygen + NADH + H+ <=> 3,4-Dihydroxyphenylacetate + NAD+ + H2O (R02698, EC 1.14.14.9). Catalysed by 4-hydroxyphenylacetate 3-monooxygenase: hpaB (CWI35_12845), hpaB (CWI35_17760).
* L-Tyrosine <=> 3-(4-Hydroxyphenyl)pyruvate. L-Tyrosine + H2O + NAD+ <=> 3-(4-Hydroxyphenyl)pyruvate + Ammonia + NADH + H+ (R09830, EC 1.4.1.20). Catalysed by phenylalanine dehydrogenase: CWI35_00265.
* Dopamine => 3,4-Dihydroxyphenylacetaldehyde. Dopamine + H2O + Oxygen <=> 3,4-Dihydroxyphenylacetaldehyde + Ammonia + Hydrogen peroxide (R04300, EC 1.4.3.4). Catalysed by monoamine oxidase: CWI35_08825.
* 3-Methoxytyramine => 3-Methoxy-4-hydroxyphenylacetaldehyde. 3-Methoxytyramine + H2O + Oxygen <=> 3-Methoxy-4-hydroxyphenylacetaldehyde + Hydrogen peroxide + Ammonia (R04890, EC 1.4.3.4). Catalysed by monoamine oxidase: CWI35_08825.
* L-Noradrenaline => 3,4-Dihydroxymandelaldehyde. L-Noradrenaline + H2O + Oxygen <=> 3,4-Dihydroxymandelaldehyde + Ammonia + Hydrogen peroxide (R02532, EC 1.4.3.4). Catalysed by monoamine oxidase: CWI35_08825.
* L-Normetanephrine => 3-Methoxy-4-hydroxyphenylglycolaldehyde. L-Normetanephrine + H2O + Oxygen <=> 3-Methoxy-4-hydroxyphenylglycolaldehyde + Ammonia + Hydrogen peroxide (R04893, EC 1.4.3.4). Catalysed by monoamine oxidase: CWI35_08825.
* L-Adrenaline => 3,4-Dihydroxymandelaldehyde. L-Adrenaline + H2O + Oxygen <=> 3,4-Dihydroxymandelaldehyde + Methylamine + Hydrogen peroxide (R02919, EC 1.4.3.4). Catalysed by monoamine oxidase: CWI35_08825.
* L-Metanephrine => 3-Methoxy-4-hydroxyphenylglycolaldehyde. L-Metanephrine + H2O + Oxygen <=> 3-Methoxy-4-hydroxyphenylglycolaldehyde + Hydrogen peroxide + Methylamine (R04894, EC 1.4.3.4). Catalysed by monoamine oxidase: CWI35_08825.
* 3-Hydroxyphenylacetate => 3,4-Dihydroxyphenylacetate. 3-Hydroxyphenylacetate + Oxygen + NADH + H+ <=> 3,4-Dihydroxyphenylacetate + NAD+ + H2O (R03299, EC 1.14.14.9). Catalysed by 4-hydroxyphenylacetate 3-monooxygenase: hpaB.
* 3,4-Dihydroxyphenylethyleneglycol <=> 3,4-Dihydroxymandelaldehyde. 3,4-Dihydroxyphenylethyleneglycol + NAD+ <=> 3,4-Dihydroxymandelaldehyde + NADH + H+ (R04880, EC 1.1.1.1). Catalysed by S-(hydroxymethyl)glutathione dehydrogenase / alcohol dehydrogenase: CWI35_14375; alcohol dehydrogenase, propanol-preferring: CWI35_06490.
